1,6-anhydro-N-acetylmuramate degradation in Kineobactrum sediminis

Class: Amino-sugar metabolism. Proteins placed by automatic annotation (unreviewed entries).

Member: anhydro-N-acetylmuramic acid kinase (EC 2.7.1.170). Genes: anmK (CWI75_17605, A0A2N5XY78)
  1,6-anhydro-N-acetyl-beta-muramate + ATP + H2O = N-acetyl-D-muramate 6-phosphate + ADP + H(+) [RHEA:24952]
